Generation of superoxide radicals

Organism: Erythranthe guttata
Source: Plant Reactome R-MGU-9607185

Inferred computationally, by protein orthology, from the curated rice pathway; names of forms and residue numbers follow that pathway's proteins.

Parent pathway: Reactive oxygen species (ROS) homeostasis

Steps (the source gives no order):

Reaction 1: RBOH generate superoxide from oxygen in plastid
Reaction: NADPH [plastid stroma] + 2 O2 [plastid] => H+ [plastid stroma] + NADP+ [plastid stroma] + 2 O2.- [chloroplast]
Catalysed by: RBOH / NADPH oxidase [chloroplast thylakoid membrane], superoxide-generating NAD(P)H oxidase activity (EC 1.6.3)
Where:
  O2.- = superoxide
  RBOH / NADPH oxidase = any of RBOHE, RBOHF
Leads on, in another pathway, to: Superoxide dismutase plastid (in Removal of superoxide radicals)

Reaction 2: RBOHs generate superoxide from oxygen during respiration in the mitochondria
Reaction: NADPH + 2 O2 => H+ + NADP+ + 2 O2.-
Takes place in: mitochondrial matrix
Catalysed by: RBOH / NADPH oxidases [mitochondrion], superoxide-generating NAD(P)H oxidase activity (EC 1.6.3)
Where:
  RBOH / NADPH oxidases = any of Homologues of RBOHA, Migut.L01592.1
  Homologues of RBOHA = any of Migut.I00678.1, Migut.A00712.1
Leads on, in another pathway, to: Superoxide dismutase mt (in Removal of superoxide radicals)

Reaction 3: RBOHs generate superoxide from oxygen in plasma membrane
Reaction: O2 + NADPH => NADP+ + H+ + O2.-
Takes place in: cytosol
Catalysed by: Migut.D01166.1 [plasma membrane], superoxide-generating NAD(P)H oxidase activity (EC 1.6.3)
Leads on, in another pathway, to: Superoxide dismutase cytosol (in Removal of superoxide radicals)

Reaction 4: Phosphorylation of RBOHH
Reaction: ATP [cytosol] + Migut.D01166.1 [plasma membrane] => ADP [cytosol] + phospho-Migut.D01166.1 [plasma membrane]
Catalysed by: CPK 5/13 [cytosol], obsolete calcium-dependent protein kinase activity
Where:
  phospho-Migut.D01166.1: with phosphorylated residue
  CPK 5/13 = any of CPK13, CPK5

Participating genes (4): Migut.A00712.1, Migut.D01166.1, Migut.I00678.1, Migut.L01592.1
Oryza sativa Japonica Group genes: CPK13, CPK5, RBOHE, RBOHF